A KEGG organism pathway
Organism: Salisediminibacterium beveridgei (Prokaryotes > Bacteria > Bacilli > Salisediminibacterium)
Derived from the reference map by orthology, which does not show that the pathway is active here.

Interactions and regulation (reference wiring, genes placed by orthology):
- Orthophosphate is linked to the complex of pstB + pstA + pstC + pstS-1 (relation type not given).
- Tungstate is linked to the complex of potA-2 + cysW + BBEV_2501 [tupA] (relation type not given).
- Orthophosphoric monoester is linked to the complex of phnC-2/phnC-1 + ptxC/phnE-2/phnE-1 + ptxB-3/phnD (relation type not given).
- Teichoic acid is linked to the complex of tagH + tagG (relation type not given).
- Alkanesulfonate is linked to the complex of tauB + nrtB + ssuA (relation type not given).
- 4-Amino-5-hydroxymethyl-2-methylpyrimidine/N-Formyl-4-amino-5-aminomethyl-2-methylpyrimidine is linked to the complex of BBEV_2124 [thiZ] + ssuC-2 + BBEV_2122 [thiY] (relation type not given).
- Hemine is linked to the complex of hrtA-2 + hrtB (relation type not given).
- Fe3+ is linked to the complex of fbpC-2/potA-1 + fbpB-2/fbpB-1 + potD/BBEV_2818 [afuA] (relation type not given).
- Molybdate is linked to the complex of fbpC-3 + modB (relation type not given).
- L-Cystine is linked to the complex of yckA + BBEV_2851 [tcyA] (relation type not given).
- Heme is linked to the complex of natA + BBEV_0823 [ccmB] + cycZ (relation type not given).
- Maltose/Maltodextrin is linked to msmX (relation type not given).
- Betaine/Choline/L-Proline is linked to the complex of opuAA + opuAB + opuAC-3/opuAC-1/opuAC-2 (relation type not given).
- Betaine/Choline/L-Proline is linked to the complex of opuCA + opuCB (relation type not given).
- Galactose oligosaccharide/Cyclomaltodextrin/Maltodextrin is linked to the complex of msmX + ganQ-1/ganQ-2 + ganP-1/ganP-2 + cycB-1/cycB-2 (relation type not given).
- Melibiose/Raffinose/Isomaltotriose is linked to the complex of msmX + yurM-2 + yurN-1 + BBEV_2409 [msmE] (relation type not given).
- Lactose/L-Arabinose is linked to the complex of lacG + lacF-1 + lacE (relation type not given).
- Mannitol/D-Sorbitol is linked to msmX (relation type not given).
- D-Methionine is linked to the complex of metN + metI + metQ (relation type not given).
- Sucrose/Maltose/alpha,alpha-Trehalose is linked to msmX (relation type not given).
- alpha,alpha-Trehalose/Maltose is linked to the complex of yurM-1 + BBEV_1001 [thuF] + malE-1 (relation type not given).
- Glutathione is linked to the complex of dppC-2 + dppB-2 + oppA (relation type not given).
- Cellobiose is linked to the complex of msmX + BBEV_3014 [cebG] + lacF-2 + araN-3/araN-4/araN-1 (relation type not given).
- Chitobiose is linked to the complex of araQ-4 + yurN-2 (relation type not given).
- alpha-1,5-L-Arabinobiose/alpha-1,5-L-Arabinotriose/alpha-1,5-L-Arabinotetraose is linked to the complex of msmX + araQ-2 + araP + araN-2 (relation type not given).
- Chitobiose is linked to msmX (relation type not given).
- Manganese is linked to the complex of mntB + mntC + mntA (relation type not given).
- D-Glucose/D-Mannose is linked to msmX (relation type not given).
- Adenosine/Inosine/Uridine is linked to the complex of BBEV_2092 [bmpA] + BBEV_2089 [nupC] + BBEV_2091 [nupA] + BBEV_2090 [nupB] (relation type not given).
- Zinc cation is linked to the complex of zurA + znuB-1/znuB-2 + adcA (relation type not given).
- D-Xylose is linked to the complex of xylG + xylH + xylF (relation type not given).
- AI-2/D-Ribose/D-Xylose is linked to the complex of rbsC + rbsB-2 (relation type not given).
- Biotin is linked to bioY (relation type not given).
- Biotin is linked to the complex of ecfT + ecfA-2 + bioY + ecfA-1 (relation type not given).

Genes:
- BBEV_2501: ABC-type tungstate transport system, periplasmic binding protein [K05772]
- cysW (BBEV_2500): ABC Transporter Permease [K05773]
- potA-2 (BBEV_2499): Spermidine/putrescine import ATP-binding protein PotA [K06857; EC 7.3.2.6]
- ssuA (BBEV_0812): ABC-type transporter, periplasmic binding protein [K15553]
- nrtB (BBEV_0811): ABC-type transporter, permease protein [K15554]
- tauB (BBEV_0810): ABC-type transporter, ATPase component [K15555; EC 7.6.2.14]
- BBEV_2122: ABC transporter substrate binding protein [K15598]
- ssuC-2 (BBEV_2123): Hydroxymethylpyrimidine ABC transporter, transmembrane component [K15599]
- BBEV_2124: Hydroxymethylpyrimidine ABC transporter, ATPase component [K15600]
- modB (BBEV_3009): Molybdenum transport system permease protein ModB [K02018]
- fbpC-3 (BBEV_3010): ABC transporter ATP binding subunit [K02017; EC 7.3.2.5]
- BBEV_2818: Ferric iron ABC transporter, iron-binding protein [K02012]
- potD (BBEV_2145): Ferric iron ABC transporter, iron-binding protein [K02012]
- fbpB-2 (BBEV_2817): Ferric iron ABC transporter, permease protein [K02011]
- fbpB-1 (BBEV_2146): Ferric iron ABC transporter, permease protein [K02011]
- fbpC-2 (BBEV_2819): Ferric iron ABC transporter, ATP-binding protein [K02010; EC 7.2.2.7]
- potA-1 (BBEV_2147): Putrescine transport ATP-binding protein PotA [K02010; EC 7.2.2.7]
- opuAC-3 (BBEV_3199): Glycine betaine ABC transport system, glycine betaine-binding protein OpuAC [K02002]
- opuAC-1 (BBEV_2110): Glycine betaine ABC transport system, glycine betaine-binding protein OpuAC [K02002]
- opuAC-2 (BBEV_2991): Glycine betaine ABC transport system, glycine betaine-binding protein OpuAC [K02002]
- opuAB (BBEV_2990): Glycine betaine ABC transport system, permease protein OpuAB [K02001]
- opuAA (BBEV_2989): Glycine betaine ABC transport system, ATP-binding protein OpuAA [K02000; EC 7.6.2.9]
- opuCB (BBEV_1666): Glycine betaine/carnitine/choline transport system permease protein opuCB [K05845, K05846]
- opuCA (BBEV_1667): Glycine betaine/carnitine/choline transport ATP-binding protein OpuCA [K05847; EC 7.6.2.9]
- msmX (BBEV_1074): Maltodextrin import ATP-binding protein MsmX [K10112; EC 7.5.2.-]
- cycB-1 (BBEV_2051): sugar ABC transporter periplasmic substrate-binding protein [K15770]
- cycB-2 (BBEV_2068): sugar ABC transporter periplasmic substrate-binding protein [K15770]
- ganP-1 (BBEV_2050): sugar ABC transporter permease [K15771]
- ganP-2 (BBEV_2067): sugar ABC transporter permease [K15771]
- ganQ-1 (BBEV_2049): ABC transporter permease [K15772]
- ganQ-2 (BBEV_2066): ABC transporter permease [K15772]
- BBEV_2409: ABC transporter, substrate-binding protein [K10117]
- yurN-1 (BBEV_2410): ABC transporter permease protein yurN [K10118]
- yurM-2 (BBEV_2411): ABC transporter permease protein yurM [K10119]
- lacE (BBEV_2913): lactose ABC transporter, substrate-binding protein [K10188]
- lacF-1 (BBEV_2912): lactose ABC transporter, permease protein [K10189]
- lacG (BBEV_2911): Lactose transport system permease protein lacG [K10190]
- malE-1 (BBEV_0999): sugar ABC transporter periplasmic substrate-binding protein [K10236]
- BBEV_1001: putative ABC transporter permease protein y4oQ [K10237]
- yurM-1 (BBEV_1002): ABC transporter permease protein yurM [K10238]
- araN-3 (BBEV_3016): sugar ABC transport system, sugar-binding protein [K10240]
- araN-4 (BBEV_3029): sugar ABC transport system, sugar-binding protein [K10240]
- araN-1 (BBEV_0349): sugar ABC transport system, sugar-binding protein [K10240]
- lacF-2 (BBEV_3015): lactose ABC transporter, permease protein [K10241]
- BBEV_3014: ABC-type sugar transport system, permease component [K10242]
- yurN-2 (BBEV_3182): ABC transporter permease protein yurN [K17245]
- araQ-4 (BBEV_3181): sugar ABC transport system, permease protein [K17246]
- araN-2 (BBEV_3003): sugar ABC transport system, sugar-binding protein [K17234]
- araP (BBEV_3004): Alpha-arabinosides ABC transport system, permease protein 1 [K17235]
- araQ-2 (BBEV_3005): sugar ABC transport system, permease protein [K17236]
- BBEV_2092: Unspecified monosaccharide ABC transport system, substrate-binding component [K07335]
- BBEV_2090: Unspecified monosaccharide ABC transport system, permease components Ia and 1b [K23535]
- BBEV_2089: Unspecified monosaccharide ABC transport system, permease component 2 [K23536]
- BBEV_2091: Unspecified monosaccharide ABC transport system, ATP-binding protein [K23537]
- rbsB-2 (BBEV_0393): Ribose ABC transport system, periplasmic ribose-binding protein RbsB [K10439]
- rbsC (BBEV_0392): Ribose ABC transport system, permease protein RbsC [K10440]
- rbsD (BBEV_0391): Ribose ABC transport system, high affinity permease RbsD [K06726; EC 5.4.99.62]
- xylF (BBEV_0194): Xylose ABC transporter, periplasmic xylose-binding protein XylF [K10543]
- xylH (BBEV_0196): Xylose transport system permease protein xylH [K10544]
- xylG (BBEV_0195): Xylose import ATP-binding protein XylG [K10545; EC 7.5.2.10]
- pstS-1 (BBEV_1008): Phosphate ABC transporter, periplasmic phosphate-binding protein PstS [K02040]
- pstC (BBEV_1009): Phosphate transport system permease protein PstC [K02037]
- pstA (BBEV_1010): Phosphate transport system permease protein PstA [K02038]
- pstB (BBEV_1011): Phosphate transport ATP-binding protein PstB [K02036; EC 7.3.2.1]
- ptxB-3 (BBEV_2994): phosphonate/phosphite ABC transporter substrate binding protein [K02044]
- phnD (BBEV_2610): phosphate/phosphonate ABC transporter substrate binding protein [K02044]
- ptxC (BBEV_2993): Phosphonate/phosphite ABC transporter membrane channel protein [K02042]
- phnE-2 (BBEV_2612): Phosphonate ABC transporter permease protein phnE2 [K02042]
- phnE-1 (BBEV_2613): Phosphonate ABC transporter permease protein phnE1 [K02042]
- phnC-2 (BBEV_2992): Phosphonate ABC transporter ATP-binding protein [K02041; EC 7.3.2.2]
- phnC-1 (BBEV_2611): Phosphonate ABC transporter ATP-binding protein [K02041; EC 7.3.2.2]
- BBEV_2851: Amino acid ABC transporter, periplasmic amino acid-binding protein [K02424]
- yckA (BBEV_2852): putative amino-acid ABC transporter permease protein yckA [K10009]
- metQ (BBEV_0615): Methionine ABC transporter substrate-binding protein [K02073]
- metI (BBEV_0614): Methionine ABC transporter permease protein [K02072]
- metN (BBEV_0613): Methionine ABC transporter ATP-binding protein [K02071]
- oppA (BBEV_0436): Oligopeptide ABC transporter, periplasmic oligopeptide-binding protein OppA [K13889]
- dppB-2 (BBEV_0435): Dipeptide transport system permease protein DppB [K13890]
- dppC-2 (BBEV_0434): Dipeptide transport system permease protein DppC [K13891]
- mntA (BBEV_1152): manganese ABC transporter substrate binding protein [K19975]
- mntC (BBEV_1243): Manganese ABC transporter, inner membrane permease protein SitD [K19976]
- mntB (BBEV_1242): Manganese ABC transporter, ATP-binding protein SitB [K19973; EC 7.2.2.5]
- adcA (BBEV_1324): Zinc ABC transporter, periplasmic-binding protein ZnuA [K09815]
- znuB-1 (BBEV_1248): Zinc ABC transporter, inner membrane permease protein ZnuB [K09816]
- znuB-2 (BBEV_1249): Zinc ABC transporter, inner membrane permease protein ZnuB [K09816]
- zurA (BBEV_1247): Zinc ABC transporter, ATP-binding protein ZnuC [K09817; EC 7.2.2.20]
- bioY (BBEV_0654): Substrate-specific component BioY of biotin ECF transporter [K03523]
- ecfT (BBEV_3215): Transmembrane component of general energizing module of ECF transporter [K16785]
- ecfA-2 (BBEV_3217): ATPase component of general energizing module of ECF transporter, Ecf ATPase 1 [K16786; EC 7.-.-.-]
- ecfA-1 (BBEV_3216): ATPase component of general energizing module of ECF transporter, Ecf ATPase 2 [K16787; EC 7.-.-.-]
- tagG (BBEV_0292): Teichoic acid translocation permease protein TagG [K09692]
- tagH (BBEV_0298): Teichoic acid export ATP-binding protein TagH [K09693; EC 7.5.2.4]
- hrtB (BBEV_3111): Heme efflux system permease HrtB [K09813]
- hrtA-2 (BBEV_3110): ABC transporter, ATP-binding protein [K09814; EC 7.6.2.-]
- cycZ (BBEV_0824): Cytochrome c-type biogenesis protein CcmC, putative heme lyase for CcmE [K02195]
- BBEV_0823: ABC transporter involved in cytochrome c biogenesis, CcmB subunit [K02194]
- natA (BBEV_0822): ABC transporter involved in cytochrome c biogenesis, ATPase component CcmA [K02193; EC 7.6.2.5]
- ftsX (BBEV_0555): Cell division protein FtsX [K09811]
- ftsE (BBEV_0554): Cell division transporter, ATP-binding protein FtsE [K09812]
- ytrD (BBEV_1067): putative ABC transporter permease ytrD [K16919]
- BBEV_0143: hypothetical protein [K16919]
- ytrB-1 (BBEV_0142): ABC transporter, ATP-binding protein [K16921]
- ytrB-2 (BBEV_1068): ABC transporter, ATP-binding protein [K16921]
- BBEV_2984: ABC transporter, ATP-binding/permease protein [K18889]
- yknU (BBEV_1887): ABC transport system, ATPase and permease component [K18889]
- yknV (BBEV_1886): ABC transport system, ATPase and permease component [K18890]
- BBEV_2983: ABC transporter, ATP-binding/permease protein [K18890]
- BBEV_2381: Lipid A export ATP-binding/permease protein MsbA [K18887]
- yfiC (BBEV_2380): putative ABC transporter ATP-binding protein YfiC [K18888]
- cydC-2 (BBEV_2785): Transport ATP-binding protein CydC [K16012]
- cydC-1 (BBEV_2650): Transport ATP-binding protein CydC [K16012]
- cydD-2 (BBEV_2786): Transport ATP-binding protein CydD [K16013]
- cydD-1 (BBEV_2651): Transport ATP-binding protein CydD [K16013]

The pathway described above: ABC transporters - Salisediminibacterium beveridgei
KEGG pathway bbev02010
Class: Environmental Information Processing > Membrane transport

The ATP-binding cassette (ABC) transporters form one of the largest known protein families, and are widespread in bacteria, archaea, and eukaryotes. They couple ATP hydrolysis to active transport of a wide variety of substrates such as ions, sugars, lipids, sterols, peptides, proteins, and drugs. The structure of a prokaryotic ABC transporter usually consists of three components; typically two integral membrane proteins each having six transmembrane segments, two peripheral proteins that bind and hydrolyze ATP, and a periplasmic (or lipoprotein) substrate-binding protein. Many of the genes for the three components form operons as in fact observed in many bacterial and archaeal genomes. On the other hand, in a typical eukaryotic ABC transporter, the membrane spanning protein and the ATP-binding protein are fused, forming a multi-domain protein with the membrane-spanning domain (MSD) and the nucleotide-binding domain (NBD).
